# Chloroalkane and chloroalkene degradation - Fructilactobacillus ixorae
KEGG pathway fix00625
Organism: Fructilactobacillus ixorae (Prokaryotes > Bacteria > Bacilli > Fructilactobacillus)
The steps and any description are KEGG's general ones. This genome's genes are matched to them by orthology.
Class: Metabolism > Xenobiotics biodegradation and metabolism

## Reactions
  trans-3-Chloro-2-propene-1-ol => trans-3-Chloroallyl aldehyde. trans-3-Chloro-2-propene-1-ol + NAD+ <=> trans-3-Chloroallyl aldehyde + NADH + H+ (R05233, EC 1.1.1.1). Catalysed by alcohol dehydrogenase: M8332_05665; acetaldehyde dehydrogenase / alcohol dehydrogenase: adhE (M8332_00915); alcohol dehydrogenase, propanol-preferring: adhP (M8332_00910).
  cis-3-Chloro-2-propene-1-ol => cis-3-Chloroallyl aldehyde. cis-3-Chloro-2-propene-1-ol + NAD+ <=> cis-3-Chloroallyl aldehyde + NADH + H+ (R05234, EC 1.1.1.1). Catalysed by alcohol dehydrogenase: M8332_05665; acetaldehyde dehydrogenase / alcohol dehydrogenase: adhE; alcohol dehydrogenase, propanol-preferring: adhP.
